A KEGG organism pathway
Organism: Pseudomonas nunensis (Prokaryotes > Bacteria > other Gammaproteobacteria > Pseudomonas)
The steps and any description are KEGG's general ones. This genome's genes are matched to them by orthology.
Only part of this genome's gene assignments is listed here.

Reaction sequence 1
1. Benzoate => (1R,6S)-1,6-Dihydroxycyclohexa-2,4-diene-1-carboxylate. Benzoate + NADH + H+ + Oxygen <=> (1R,6S)-1,6-Dihydroxycyclohexa-2,4-diene-1-carboxylate + NAD+ (R05621, EC 1.14.12.10). Catalysed by benzoate/toluate 1,2-dioxygenase subunit alpha: benA (NK667_09045); benzoate/toluate 1,2-dioxygenase subunit beta: benB (NK667_09050); benzoate/toluate 1,2-dioxygenase reductase component: benC (NK667_09055).
2. (1R,6S)-1,6-Dihydroxycyclohexa-2,4-diene-1-carboxylate => Catechol. (1R,6S)-1,6-Dihydroxycyclohexa-2,4-diene-1-carboxylate + NAD+ <=> Catechol + NADH + CO2 + H+ (R00813, EC 1.3.1.25). Catalysed by dihydroxycyclohexadiene carboxylate dehydrogenase: NK667_09060.
3. New starting compound: Toluate => cis-1,2-Dihydroxy-4-methylcyclohexa-3,5-diene-1-carboxylate. Toluate + Oxygen + NADH + H+ <=> cis-1,2-Dihydroxy-4-methylcyclohexa-3,5-diene-1-carboxylate + NAD+ (R05290, EC 1.14.12.-). Catalysed by benzoate/toluate 1,2-dioxygenase subunit alpha: benA; benzoate/toluate 1,2-dioxygenase subunit beta: benB; benzoate/toluate 1,2-dioxygenase reductase component: benC.
4. cis-1,2-Dihydroxy-4-methylcyclohexa-3,5-diene-1-carboxylate => 4-Methylcatechol. cis-1,2-Dihydroxy-4-methylcyclohexa-3,5-diene-1-carboxylate + NAD+ <=> 4-Methylcatechol + CO2 + NADH + H+ (R05292, EC 1.3.1.67). Catalysed by dihydroxycyclohexadiene carboxylate dehydrogenase: NK667_09060.
5. New starting compound: o-Toluate => 1,2-Dihydroxy-6-methylcyclohexa-3,5-dienecarboxylate. o-Toluate + Oxygen + NADH + H+ <=> 1,2-Dihydroxy-6-methylcyclohexa-3,5-dienecarboxylate + NAD+ (R05428, EC 1.14.12.-). Catalysed by benzoate/toluate 1,2-dioxygenase subunit alpha: benA; benzoate/toluate 1,2-dioxygenase subunit beta: benB; benzoate/toluate 1,2-dioxygenase reductase component: benC.
6. 1,2-Dihydroxy-6-methylcyclohexa-3,5-dienecarboxylate => 2,3-Dihydroxytoluene. 1,2-Dihydroxy-6-methylcyclohexa-3,5-dienecarboxylate + NAD+ <=> 2,3-Dihydroxytoluene + NADH + CO2 + H+ (R05314, EC 1.3.1.68). Catalysed by dihydroxycyclohexadiene carboxylate dehydrogenase: NK667_09060.
7. New starting compound: m-Methylbenzoate => 1,6-Dihydroxy-5-methylcyclohexa-2,4-dienecarboxylate. m-Methylbenzoate + NADH + Oxygen + H+ <=> 1,6-Dihydroxy-5-methylcyclohexa-2,4-dienecarboxylate + NAD+ (R05665, EC 1.14.12.-). Catalysed by benzoate/toluate 1,2-dioxygenase subunit alpha: benA; benzoate/toluate 1,2-dioxygenase subunit beta: benB; benzoate/toluate 1,2-dioxygenase reductase component: benC.
8. 1,6-Dihydroxy-5-methylcyclohexa-2,4-dienecarboxylate => 2,3-Dihydroxytoluene. 1,6-Dihydroxy-5-methylcyclohexa-2,4-dienecarboxylate + NAD+ <=> 2,3-Dihydroxytoluene + CO2 + NADH + H+ (R05309, EC 1.3.1.-). Catalysed by dihydroxycyclohexadiene carboxylate dehydrogenase: NK667_09060.

Further reactions
* 2-Hydroxy-5-methyl-cis,cis-muconate <=> 2-Oxo-5-methyl-cis-muconate (R05389, EC 5.3.2.6). Catalysed by 4-oxalocrotonate tautomerase: NK667_15650.
* Toluate => cis-1,2-Dihydroxy-4-methylcyclohexa-3,5-diene-1-carboxylate. Toluate + Oxygen + NADPH + H+ <=> cis-1,2-Dihydroxy-4-methylcyclohexa-3,5-diene-1-carboxylate + NADP+ (R05291, EC 1.14.12.-). Catalysed by benzoate/toluate 1,2-dioxygenase subunit alpha: benA; benzoate/toluate 1,2-dioxygenase subunit beta: benB; benzoate/toluate 1,2-dioxygenase reductase component: benC.
* cis-1,2-Dihydroxy-4-methylcyclohexa-3,5-diene-1-carboxylate => 4-Methylcatechol. cis-1,2-Dihydroxy-4-methylcyclohexa-3,5-diene-1-carboxylate + NADP+ <=> 4-Methylcatechol + CO2 + NADPH + H+ (R05293, EC 1.3.1.67). Catalysed by dihydroxycyclohexadiene carboxylate dehydrogenase: NK667_09060.

The pathway described above: Xylene degradation - Pseudomonas nunensis
KEGG pathway pnb00622
Class: Metabolism > Xenobiotics biodegradation and metabolism

Modules complete in this genome
* Benzoate degradation, benzoate => catechol / methylbenzoate => methylcatechol (M00551)
